NAD biosynthesis I (from aspartate)

Organism: Hordeum vulgare
Source: Plant Reactome R-HVU-1119384

Inferred computationally, by protein orthology, from the curated rice pathway; names of forms and residue numbers follow that pathway's proteins.

Part of: Cofactor biosyntheses

Steps, following the curated links (steps without a link are placed after those that make their inputs):

Step 1: O2+L-aspartate->H2O2+iminoaspartate
Equation: L-Asp [cytosol] + O2 [cytosol] => iminoaspartate [cytoplasm] + H2O2 [cytosol]
Enzyme or catalyst: LOC123401862 [cytosol], oxidoreductase activity, acting on the CH-NH2 group of donors, oxygen as acceptor (EC 1.4.3)
Where:
  L-Asp = L-aspartate(1-)
  iminoaspartate = iminoaspartic acid
Leads to: step 2

Step 2: iminoaspartate+dihydroxy-acetone-phosphate->quinolinate+H2O+phosphate
Equation: iminoaspartate [cytoplasm] + DHAP [cytosol] => 2 H2O [cytosol] + Pi [cytosol] + QUIN [cytosol]
Enzyme or catalyst: LOC123452193 [cytosol], quinolinate synthetase A activity
Where:
  DHAP = glycerone phosphate(2-)
  QUIN = quinolinate(2-)
Leads to: step 3

Step 3: Nicotinate-nucleotide pyrophosphorylase (carboxylating)
Equation: PRPP + QUIN => CO2 + PPi + NAMN
Compartment: cytosol
Enzyme or catalyst: Homologues of nicotinate-nucleotide pyrophosphorylase (LOC_OS09G38060.1), nicotinate-nucleotide diphosphorylase (carboxylating) activity (EC 2.4.2.19)
Where:
  PRPP = 5-O-phosphonato-alpha-D-ribofuranosyl diphosphate(5-)
  NAMN = nicotinate D-ribonucleotide(2-)
  Homologues of nicotinate-nucleotide pyrophosphorylase (LOC_OS09G38060.1) = any of LOC123451918, HORVU.MOREX.r3.4HG0344680, HORVU.MOREX.r3.6HG0569410

Step 4: NAD(+) synthetase (glutamine-hydrolysing)
Equation: ATP + H2O + L-Gln + NAAD => AMP + L-Glu + NAD+ + PPi
Compartment: cytosol
Enzyme or catalyst: LOC123442705, NAD+ synthase (glutamine-hydrolyzing) activity (EC 6.3.5.1)
Where:
  L-Gln = L-glutamine zwitterion
  NAAD = deamido-NAD(2-)
  L-Glu = L-glutamate(1-)

Genes (6): HORVU.MOREX.r3.4HG0344680, HORVU.MOREX.r3.6HG0569410, LOC123401862, LOC123442705, LOC123451918, LOC123452193